A KEGG organism pathway
Organism: Leptospira borgpetersenii L550 (Prokaryotes > Bacteria > Spirochaetota > Leptospira)
Genes are placed on KEGG's reference pathway by orthology. The organism may not use every step.

## Reaction sequence 1
(1) 3-Phospho-D-glycerate => 3-Phosphonooxypyruvate. 3-Phospho-D-glycerate + NAD+ <=> 3-Phosphonooxypyruvate + NADH + H+ (R01513, EC 1.1.1.95). Catalysed by D-3-phosphoglycerate dehydrogenase / 2-oxoglutarate reductase: LBL_1720.
(2) 3-Phosphonooxypyruvate => O-Phospho-L-serine. O-Phospho-L-serine + 2-Oxoglutarate <=> 3-Phosphonooxypyruvate + L-Glutamate (R04173, EC 2.6.1.52). Catalysed by phosphoserine aminotransferase: serC (LBL_0318).
(3) O-Phospho-L-serine => L-Serine. O-Phospho-L-serine + H2O <=> L-Serine + Orthophosphate (R00582, EC 3.1.3.3). Catalysed by phosphoserine phosphatase: serB (LBL_1416).

## Further reactions
Glycine => L-Serine. 5,10-Methylenetetrahydrofolate + Glycine + H2O <=> Tetrahydrofolate + L-Serine (R00945, EC 2.1.2.1). Catalysed by glycine hydroxymethyltransferase: glyA (LBL_2127).
2-Phospho-D-glycerate <=> Phosphoenolpyruvate. 2-Phospho-D-glycerate <=> Phosphoenolpyruvate + H2O (R00658, EC 4.2.1.11). Catalysed by enolase 1/2/3: eno (LBL_1785).
Oxaloacetate => (S)-Malate. (S)-Malate + NAD+ <=> Oxaloacetate + NADH + H+ (R00342, EC 1.1.1.37). Catalysed by malate dehydrogenase: mdh (LBL_1410).
Acetate <=> Acetyl-CoA. ATP + Acetate + CoA <=> AMP + Diphosphate + Acetyl-CoA (R00235, EC 6.2.1.1). Catalysed by acetyl-CoA synthetase: acsA (LBL_0125).
(2R)-3-Sulfolactate => 3-Sulfopyruvate. (2R)-3-Sulfolactate + NAD+ <=> 3-Sulfopyruvate + NADH + H+ (R07136, EC 1.1.1.37). Catalysed by malate dehydrogenase: mdh.
Glycerone phosphate <=> D-Fructose 1,6-bisphosphate. D-Fructose 1,6-bisphosphate <=> Glycerone phosphate + D-Glyceraldehyde 3-phosphate (R01068, EC 4.1.2.13). Catalysed by fructose-bisphosphate aldolase, class I: LBL_1147.
D-Fructose 1,6-bisphosphate => D-Fructose 6-phosphate. D-Fructose 1,6-bisphosphate + H2O <=> D-Fructose 6-phosphate + Orthophosphate (R00762, EC 3.1.3.11). Catalysed by fructose-1,6-bisphosphatase I: fbp (LBL_1595).
D-Fructose 6-phosphate => D-Fructose 1,6-bisphosphate. ATP + D-Fructose 6-phosphate <=> ADP + D-Fructose 1,6-bisphosphate (R00756, EC 2.7.1.11). Catalysed by 6-phosphofructokinase 1: pfkA (LBL_4110).
L-Serine => 5,10-Methylenetetrahydromethanopterin. L-Serine + 5,6,7,8-Tetrahydromethanopterin <=> 5,10-Methylenetetrahydromethanopterin + Glycine + H2O (R09099, EC 2.1.2.1). Catalysed by glycine hydroxymethyltransferase: glyA.
2-Phospho-D-glycerate <=> 3-Phospho-D-glycerate (R01518, EC 5.4.2.12). Catalysed by 2,3-bisphosphoglycerate-independent phosphoglycerate mutase: gpmI (LBL_0199).

The pathway described above: Methane metabolism - Leptospira borgpetersenii L550
KEGG pathway lbl00680
Class: Metabolism > Energy metabolism

## Modules complete in this genome
Serine biosynthesis, glycerate-3P => serine (M00020)
